# Selenocompound metabolism - Spongiibacter sp. IMCC21906
KEGG pathway spoi00450
Organism: Spongiibacter sp. IMCC21906 (Prokaryotes > Bacteria > other Gammaproteobacteria > Spongiibacter)
Genes are placed on KEGG's reference pathway by orthology. The organism may not use every step.
Class: Metabolism > Metabolism of other amino acids

[Reactions]
- L-Selenocysteine => L-Alanine + Hydrogen selenide. L-Selenocysteine + Reduced acceptor <=> Hydrogen selenide + L-Alanine + Acceptor (R03599, EC 4.4.1.16). Catalysed by cysteine desulfurase / selenocysteine lyase: IMCC21906_02622.
- Selenate => Adenylyl selenate. ATP + Selenate <=> Diphosphate + Adenylyl selenate (R04929, EC 2.7.7.4). Catalysed by sulfate adenylyltransferase: IMCC21906_02454.
- Selenohomocysteine => L-Selenomethionine. Selenohomocysteine + 5-Methyltetrahydropteroyltri-L-glutamate <=> L-Selenomethionine + Tetrahydropteroyltri-L-glutamate (R09365, EC 2.1.1.13). Catalysed by 5-methyltetrahydrofolate--homocysteine methyltransferase: IMCC21906_02125.
- L-Selenomethionine => Selenomethionyl-tRNA(Met). ATP + L-Selenomethionine + tRNA(Met) <=> AMP + Diphosphate + Selenomethionyl-tRNA(Met) (R04773, EC 6.1.1.10). Catalysed by methionyl-tRNA synthetase: IMCC21906_01427.
- Selenite => Hydrogen selenide. Hydrogen selenide + 3 NADP+ + 3 H2O <=> Selenite + 3 NADPH + 5 H+ (R03596, EC 1.8.1.9). Catalysed by thioredoxin reductase (NADPH): IMCC21906_02003.
- Methylselenic acid => Methaneselenol. 2 NADPH + 2 H+ + Methylselenic acid <=> 2 NADP+ + 2 H2O + Methaneselenol (R09372, EC 1.8.1.9). Catalysed by thioredoxin reductase (NADPH): IMCC21906_02003.
